# Protein translocation > nucleus > nucleocytoplasmic transport > nuclear pore complex (NPC) > cytoplasmic filaments > nucleoporin (NUP214)

Organism: Ceratophyllum demersum
Source: MapMan bin assignment (PLAZA 5.0)

Genes assigned to this bin (2):
- CDE02G1557
- CDE02G2692

Identifier: 23.5.1.1.7.1
Parent bin: Protein translocation > nucleus > nucleocytoplasmic transport > nuclear pore complex (NPC) > cytoplasmic filaments
